Organism: Mycobacterium simulans. Proteins placed by automatic annotation (unreviewed entries).

Member: 3-hydroxyacyl-CoA dehydrogenase (EC 1.1.1.35). Genes: fadJ_2 (MSIMFB_04623, A0A7Z7IRG6)
  a (3S)-3-hydroxyacyl-CoA + NAD(+) = a 3-oxoacyl-CoA + NADH + H(+) [RHEA:22432]
Other members. Genes: echA8_6 (MSIMFB_05424, A0A7Z7NCI2)

Pathway: fatty acid beta-oxidation (lipid metabolism) in Mycobacterium simulans.
